Pentose phosphate pathway in Loxodonta africana
Subsystem of 9785 (GEMsforTrophicLevels), a genome-scale metabolic model of Loxodonta africana. It holds 31 reactions and 27 genes.

reaction | equation | compartment | EC | gene rule | PMID
HMR_4351 | ribose-5-phosphate <-> ribulose-5-phosphate | endoplasmic reticulum | 5.3.1.6 | RPIA | 14690456, 14988808, 15234337, 2843500
HMR_4354 | ribose-1-phosphate <-> ribose-5-phosphate | cytosol | 5.4.2.2, 5.4.2.7 | PGM1 or PGM2 | 14953458, 3023765, 5769188, 8050998
HMR_4052 | ATP + ribose-5-phosphate -> AMP + H+ + PRPP | cytosol | 2.7.6.1 | PRPS2 or PRPS1 | 11101685, 7572345
HMR_4350 | ADP + H+ + ribose-5-phosphate <-> ATP + ribose | cytosol | 2.7.1.15 | BABAM2 or RBKS | 13295274, 17618002
HMR_4841 | H+ + NADH + ribose <-> NAD+ + ribitol | cytosol | 1.2.1.5 | ENSLAFG00000002913 or ALDH1A3 or ENSLAFG00000016203 | 15234337
HMR_4352 | ribose-5-phosphate <-> ribulose-5-phosphate | cytosol | 5.3.1.6 | RPIA | 14690456, 14988808, 15234337, 2843500
HMR_4477 | D-xylulose-5-phosphate <-> ribulose-5-phosphate | cytosol | 5.1.3.1 | RPE | 15234337, 234468, 2843500
RPEc: Ribulose 5-Phosphate 3-Epimerase | 2 ribulose-5-phosphate <-> 2 D-xylulose-5-phosphate | cytosol | 5.1.3.1 | RPE | 4382012, 13575411
HMR_4404 | D-xylulose-5-phosphate + erythrose-4-phosphate <-> fructose-6-phosphate + GAP | cytosol | 2.2.1.1 | TKTL1 or TKT or TKTL2 | 234468, 2495942, 2843500, 3089282, 5141430, 7115375, 7154948, 9924800
HMR_4565 | GAP + sedoheptulose-7-phosphate <-> erythrose-4-phosphate + fructose-6-phosphate | cytosol | 2.2.1.2 | TALDO1 | 8549825
HMR_4398 | 2-deoxy-D-ribose-5-phosphate <-> acetaldehyde + GAP | cytosol | 4.1.2.4 | DERA | 4989681, 9226884
HMR_4501 | D-xylulose-5-phosphate + ribose-5-phosphate <-> GAP + sedoheptulose-7-phosphate | cytosol | 2.2.1.1 | TKTL1 or TKT or TKTL2 | 13385248, 2495942
HMR_4567 | ADP + H+ + sedoheptulose-1,7-bisphosphate <-> ATP + sedoheptulose-7-phosphate | cytosol | 2.7.1.11 | ENSLAFG00000009115 or PFKM or PFKL or ENSLAFG00000026436 | 4084320, 4272358
HMR_4568 | H+ + sedoheptulose-1,7-bisphosphate + UDP <-> sedoheptulose-7-phosphate + UTP | cytosol | 2.7.1.11 | ENSLAFG00000009115 or PFKM or PFKL or ENSLAFG00000026436 | 11945275
HMR_9799 | ATP + sedoheptulose <-> ADP + H+ + sedoheptulose-7-phosphate | cytosol | 2.7.1.14 | SHPK | -
HMR_9800 | ATP + sedoheptulose <-> ADP + H+ + sedoheptulose-1-phosphate | cytosol | 2.7.1.3 | KHK | -
HMR_4710 | 2-deoxy-D-ribose-1-phosphate <-> 2-deoxy-D-ribose-5-phosphate | cytosol | 5.4.2.7 | PGM2 | 3023765
HMR_8074 | ATP + deoxyribose -> 2-deoxy-D-ribose-5-phosphate + ADP + H+ | cytosol | 2.7.1.15 | BABAM2 or RBKS | -
ABTD1: L-Arabinitol 4-Dehydrogenase | NAD+ + D-Arabitol <-> H+ + L-xylulose + NADH | cytosol | 3.1.1.4 | - | 16435225
GLYPHEHYc: Hydrolysis of Glycylphenylalanine | H2O + Glycyl-Phenylalanine <-> glycine + phenylalanine | cytosol | 3.4.11.2, 3.4.13 | - | -
HMR_4304 | glucose-6-phosphate + NADP+ -> glucono-1,5-lactone-6-phosphate + H+ + NADPH | endoplasmic reticulum | 1.1.1.49 | G6PD | 15774558, 16756494, 2753047, 4169027
HMR_4623 | glucono-1,5-lactone-6-phosphate + H2O -> 6-phospho-D-gluconate + H+ | endoplasmic reticulum | 3.1.1.31 | PGLS or H6PD | 3858849, 3932573, 6852020, 971315
HMR_4473 | 6-phospho-D-gluconate + NADP+ -> CO2 + NADPH + ribulose-5-phosphate | endoplasmic reticulum | 1.1.1.44 | ENSLAFG00000009590 | 12398160, 1504088, 15558954, 16756494, 2753047, 3943305, 6212636, 7194116, 7225115, 7623792
HMR_8653 | glucono-1,5-lactone-6-phosphate + H+ + NADH <-> glucose-6-phosphate + NAD+ | endoplasmic reticulum | 3.1.1.31 | PGLS or H6PD | -
HMR_4306 | glucono-1,5-lactone-6-phosphate + H+ + NADPH <-> glucose-6-phosphate + NADP+ | cytosol | 1.1.1.49 | G6PD | 15774558, 16756494, 2753047, 4169027
G6PDH2c: Glucose 6-Phosphate Dehydrogenase | 3 glucose-6-phosphate + 3 NADP+ -> 3 glucono-1,5-lactone-6-phosphate + 3 H+ + 3 NADPH | cytosol | - | G6PD | 4382012, 13575411
HMR_4625 | glucono-1,5-lactone-6-phosphate + H2O -> 6-phospho-D-gluconate + H+ | cytosol | 3.1.1.31 | PGLS or H6PD | 3858849, 3932573, 6852020, 971315
HMR_4474 | 6-phospho-D-gluconate + NADP+ -> CO2 + NADPH + ribulose-5-phosphate | cytosol | 1.1.1.44 | ENSLAFG00000009590 | 12398160, 1504088, 15558954, 16756494, 2753047, 3943305, 6212636, 7194116, 7225115, 7623792
HMR_4476 | 6-phospho-D-gluconate + ADP + H+ <-> ATP + D-gluconic acid | cytosol | 2.3.1.57 | SAT1 | 10978316
GNDc: Phosphogluconate Dehydrogenase | 3 6-phospho-D-gluconate + 3 NADP+ -> 3 CO2 + 3 NADPH + 3 ribulose-5-phosphate | cytosol | 1.1.1.44 | ENSLAFG00000009590 | 4382012, 13575411
PGLc: 6-Phosphogluconolactonase | 3 glucono-1,5-lactone-6-phosphate + 3 H2O -> 3 6-phospho-D-gluconate + 3 H+ | cytosol | 3.1.1.31 | PGLS | 4382012, 13575411

Genes: PRPS2, PRPS1, G6PD, BABAM2, RBKS, RPIA, PGM1, PGM2, DERA, TKTL1, TKT, TKTL2, ENSLAFG00000009590, SAT1, RPE, TALDO1, ENSLAFG00000009115, PFKM, PFKL, ENSLAFG00000026436, SHPK, KHK, PGLS, H6PD, ENSLAFG00000002913, ALDH1A3, ENSLAFG00000016203